A KEGG organism pathway
Organism: Chionomys nivalis (European snow vole) (Eukaryotes > Animals > Mammals > Rodents)
Derived from the reference map by orthology, which does not show that the pathway is active here.
Only part of this genome's gene assignments is listed here.

[Reaction sequence 1 (genes listed for only part of it)]
Step 1: L-Histidine => Urocanate. L-Histidine <=> Urocanate + Ammonia (R01168, EC 4.3.1.3). Catalysed by histidine ammonia-lyase: Hal (130866536).
Step 2: Urocanate => 4-Imidazolone-5-propanoate. 4-Imidazolone-5-propanoate <=> Urocanate + H2O (R02914, EC 4.2.1.49). Catalysed by urocanate hydratase: Uroc1 (130869325).
Step 3: 4-Imidazolone-5-propanoate => N-Formimino-L-glutamate. 4-Imidazolone-5-propanoate + H2O <=> N-Formimino-L-glutamate (R02288, EC 3.5.2.7). Catalysed by imidazolonepropionase: Amdhd1 (130866606).
Step 4: N-Formimino-L-glutamate => N-Formyl-L-glutamate. Reaction R02286.
Step 5: N-Formyl-L-glutamate => L-Glutamate. Reaction R00525.

[Further reactions]
  N(pi)-Methyl-L-histidine => beta-Alanyl-N(pi)-methyl-L-histidine. ATP + N(pi)-Methyl-L-histidine + beta-Alanine <=> ADP + Orthophosphate + beta-Alanyl-N(pi)-methyl-L-histidine (R03286, EC 6.3.2.11). Catalysed by carnosine synthase: Carns1 (130880663).
  beta-Alanyl-N(pi)-methyl-L-histidine => N(pi)-Methyl-L-histidine. beta-Alanyl-N(pi)-methyl-L-histidine + H2O <=> beta-Alanine + N(pi)-Methyl-L-histidine (R03288, EC 3.4.13.20). Catalysed by beta-Ala-His dipeptidase: Cndp1 (130886979).
  Imidazole-4-acetaldehyde => Imidazole-4-acetate. Imidazole-4-acetaldehyde + NAD+ + H2O <=> Imidazole-4-acetate + NADH + H+ (R04065, EC 1.2.1.3). Catalysed by aldehyde dehydrogenase (NAD+): Aldh2 (130871103), Aldh3a2 (130877260), Aldh1b1 (130887897); aldehyde dehydrogenase family 9 member A1: Aldh9a1 (130874372); aldehyde dehydrogenase family 7 member A1: Aldh7a1 (130886877).
  N-Formyl-L-aspartate => L-Aspartate. N-Formyl-L-aspartate + H2O <=> Formate + L-Aspartate (R00526, EC 3.5.1.15). Catalysed by aspartoacylase: Aspa (130877515).
  L-Histidine => Carnosine. ATP + L-Histidine + beta-Alanine <=> ADP + Orthophosphate + Carnosine (R01164, EC 6.3.2.11). Catalysed by carnosine synthase: Carns1.
  Carnosine => L-Histidine. Carnosine + H2O <=> beta-Alanine + L-Histidine (R01166, EC 3.4.13.18, 3.4.13.20). Catalysed by beta-Ala-His dipeptidase: Cndp1; cytosolic nonspecific dipeptidase: Cndp2 (130887037).
  L-Histidine => Histamine. L-Histidine <=> Histamine + CO2 (R01167, EC 4.1.1.22). Catalysed by histidine decarboxylase: Hdc (130881548).
  Histamine => Imidazole-4-acetaldehyde. Histamine + Oxygen + H2O <=> Imidazole-4-acetaldehyde + Ammonia + Hydrogen peroxide (R02150, EC 1.4.3.22). Catalysed by diamine oxidase: 130881186.
  N-Methylhistamine => Methylimidazole acetaldehyde. N-Methylhistamine + H2O + Oxygen <=> Methylimidazole acetaldehyde + Ammonia + Hydrogen peroxide (R04674, EC 1.4.3.22, 1.4.3.4). Catalysed by monoamine oxidase: Maob (130867628), Maoa (130867798); diamine oxidase: 130881186.
  Methylimidazole acetaldehyde => Methylimidazoleacetic acid. Methylimidazole acetaldehyde + NAD+ + H2O <=> Methylimidazoleacetic acid + NADH + H+ (R04996, EC 1.2.1.5). Catalysed by aldehyde dehydrogenase (NAD(P)+): Aldh3a1 (130877662), Aldh3b1 (130879635), 130880041, 130880058.
  Carnosine => beta-Alanyl-N(pi)-methyl-L-histidine. S-Adenosyl-L-methionine + Carnosine <=> S-Adenosyl-L-homocysteine + beta-Alanyl-N(pi)-methyl-L-histidine (R02144, EC 2.1.1.22). Catalysed by carnosine N-methyltransferase: Carnmt1 (130880530).

The pathway described above: Histidine metabolism - Chionomys nivalis (European snow vole)
KEGG pathway cnl00340
Class: Metabolism > Amino acid metabolism
